# DNA damage response > homologous recombination repair (HR) > exonuclease (EXO1)

Organism: Amborella trichopoda
Source: MapMan bin assignment (PLAZA 5.0)

Genes assigned to this bin (2):
- ATR0686G055
- ATR0763G174

Identifier: 14.3.4
Parent bin: DNA damage response > homologous recombination repair (HR)
